L-histidine biosynthesis in Caproicibacterium amylolyticum

Class: Amino-acid biosynthesis. Proteins placed by automatic annotation (unreviewed entries).

Sub-pathway: L-histidine from 5-phospho-alpha-D-ribose 1-diphosphate
Step 1 of 9: ATP phosphoribosyltransferase (EC 2.4.2.17). Genes: hisG (H6X83_06940, A0A7G9WKW5)
  1-(5-phospho-beta-D-ribosyl)-ATP + diphosphate = 5-phospho-alpha-D-ribose 1-diphosphate + ATP [RHEA:18473]
Step 2 of 9: phosphoribosyl-ATP diphosphatase (EC 3.6.1.31). Genes: hisE (H6X83_06910, A0A7G9WKV9)
  1-(5-phospho-beta-D-ribosyl)-ATP + H2O = 1-(5-phospho-beta-D-ribosyl)-5'-AMP + diphosphate + H(+) [RHEA:22828]
Step 3 of 9: phosphoribosyl-AMP cyclohydrolase (EC 3.5.4.19); phosphoribosyl-ATP diphosphatase (EC 3.6.1.31). Genes: hisI (H6X83_06915, A0A7G9WKW0)
  1-(5-phospho-beta-D-ribosyl)-5'-AMP + H2O = 1-(5-phospho-beta-D-ribosyl)-5-[(5-phospho-beta-D-ribosylamino)methylideneamino]imidazole-4-carboxamide [RHEA:20049]
  1-(5-phospho-beta-D-ribosyl)-ATP + H2O = 1-(5-phospho-beta-D-ribosyl)-5'-AMP + diphosphate + H(+) [RHEA:22828]
Step 4 of 9: 1-(5-phosphoribosyl)-5-[(5-phosphoribosylamino)methylideneamino]imidazole-4-carboxamide isomerase (EC 5.3.1.16). Genes: hisA (H6X83_06920, A0A7G9WKW1)
  1-(5-phospho-beta-D-ribosyl)-5-[(5-phospho-beta-D-ribosylamino)methylideneamino]imidazole-4-carboxamide = 5-[(5-phospho-1-deoxy-D-ribulos-1-ylimino)methylamino]-1-(5-phospho-beta-D-ribosyl)imidazole-4-carboxamide [RHEA:15469]
Step 5 of 9: imidazole glycerol-phosphate synthase (EC 4.3.2.10). Genes: hisF (H6X83_06100, A0A7G9WKG0)
  5-[(5-phospho-1-deoxy-D-ribulos-1-ylimino)methylamino]-1-(5-phospho-beta-D-ribosyl)imidazole-4-carboxamide + L-glutamine = D-erythro-1-(imidazol-4-yl)glycerol 3-phosphate + 5-amino-1-(5-phospho-beta-D-ribosyl)imidazole-4-carboxamide + L-glutamate + H(+) [RHEA:24793]
Step 5 of 9: imidazole glycerol-phosphate synthase (EC 4.3.2.10); glutaminase (EC 3.5.1.2). Genes: hisH (H6X83_06095, A0A7G9WKF9)
  5-[(5-phospho-1-deoxy-D-ribulos-1-ylimino)methylamino]-1-(5-phospho-beta-D-ribosyl)imidazole-4-carboxamide + L-glutamine = D-erythro-1-(imidazol-4-yl)glycerol 3-phosphate + 5-amino-1-(5-phospho-beta-D-ribosyl)imidazole-4-carboxamide + L-glutamate + H(+) [RHEA:24793]
  L-glutamine + H2O = L-glutamate + NH4(+) [RHEA:15889]
Step 6 of 9: imidazoleglycerol-phosphate dehydratase (EC 4.2.1.19). Genes: hisB (H6X83_06925, A0A7G9WKW2)
  D-erythro-1-(imidazol-4-yl)glycerol 3-phosphate = 3-(imidazol-4-yl)-2-oxopropyl phosphate + H2O [RHEA:11040]
Step 8 of 9: histidinol-phosphatase (EC 3.1.3.15). Genes: H6X83_09125 (A0A7G9WEK3)
  L-histidinol phosphate + H2O = L-histidinol + phosphate [RHEA:14465]
Step 9 of 9: histidinol dehydrogenase (EC 1.1.1.23). Genes: hisD (H6X83_06935, A0A7G9WKW4)
  L-histidinol + 2 NAD(+) + H2O = L-histidine + 2 NADH + 3 H(+) [RHEA:20641]

Not placed at a step:
Other members. Genes: hisZ (H6X83_06945, A0A7G9WKW6)
